L-kynurenine degradation in Zapornia atra

Class: Amino-acid degradation. Proteins placed by automatic annotation (unreviewed entries).

Sub-pathway: kynurenate from L-kynurenine
Step 1 of 2: kynurenine--oxoglutarate transaminase (EC 2.6.1.7); cysteine-S-conjugate beta-lyase (EC 4.4.1.13); kynurenine--glyoxylate transaminase (EC 2.6.1.63). Genes: Kyat3 (ZAPATR_R07642, A0A7L3FI03)
  L-kynurenine + 2-oxoglutarate = kynurenate + L-glutamate + H2O [RHEA:65560]
  an S-substituted L-cysteine + H2O = a thiol + pyruvate + NH4(+) [RHEA:18121]
  L-kynurenine + glyoxylate = kynurenate + glycine + H2O [RHEA:65896]
  3-hydroxy-L-kynurenine + glyoxylate = xanthurenate + glycine + H2O [RHEA:65900]
